Organism: Marinigracilibium pacificum. Proteins placed by automatic annotation (unreviewed entries).

Member: tRNA (guanine(46)-N(7))-methyltransferase (EC 2.1.1.33). Genes: trmB (HH304_08330, A0A848J5I5)
  guanosine(46) in tRNA + S-adenosyl-L-methionine = N(7)-methylguanosine(46) in tRNA + S-adenosyl-L-homocysteine [RHEA:42708]

Pathway: N(7)-methylguanine-tRNA biosynthesis (trna modification) in Marinigracilibium pacificum.
